Menaquinone biosynthesis in Phreatobacter cathodiphilus

Class: Quinol/quinone metabolism. Proteins placed by automatic annotation (unreviewed entries).

Sub-pathway: menaquinol from 1,4-dihydroxy-2-naphthoate
Step 2 of 2: demethylmenaquinone methyltransferase (EC 2.1.1.163); 2-methoxy-6-polyprenyl-1,4-benzoquinol methylase (EC 2.1.1.201). Genes: ubiE (C6569_15570, A0A2S0NE70)
  a 2-demethylmenaquinol + S-adenosyl-L-methionine = a menaquinol + S-adenosyl-L-homocysteine + H(+) [RHEA:42640]
  a 2-methoxy-6-(all-trans-polyprenyl)benzene-1,4-diol + S-adenosyl-L-methionine = a 5-methoxy-2-methyl-3-(all-trans-polyprenyl)benzene-1,4-diol + S-adenosyl-L-homocysteine + H(+) [RHEA:28286]

Not placed at a step:
Member: 1,4-dihydroxy-2-naphthoyl-CoA synthase (EC 4.1.3.36). Genes: badI (C6569_12835, A0A2S0ND69)
  2-succinylbenzoyl-CoA + H(+) = 1,4-dihydroxy-2-naphthoyl-CoA + H2O [RHEA:26562]
